# Shewanella chilikensis NTT9

Carbohydrate-active enzymes of this genome, by CAZy family (locus or protein name [GenBank protein]).
Taxonomy ID: 558541
Lineage: cellular organisms; Bacteria; Pseudomonadati; Pseudomonadota; Gammaproteobacteria; Alteromonadales; Shewanellaceae; Shewanella
Glycoside Hydrolases (GH) in 19 proteins; GlycosylTransferases (GT) in 23 proteins; Carbohydrate Esterases (CE) in 3 proteins; Carbohydrate-Binding Modules (CBM) in 6 proteins

GH3
  ACOI2P_07665 (NagZ) [XQK09819.1]
GH20
  ACOI2P_06190 [XQK09557.1]
GH23
  ACOI2P_11730 [XQK06740.1]
  ACOI2P_08425 (MltF) [XQK09963.1]
  ACOI2P_00275 [XQK10389.1]
GH23+CBM50+CBM50+CBM50
  ACOI2P_10300 [XQK10301.1]
GH24
  ACOI2P_03450 [XQK09073.1]
GH63
  ACOI2P_20355 [XQK08322.1]
GH73
  ACOI2P_07350 (FlgJ) [XQK09761.1]
GH77
  ACOI2P_14905 (MalQ) [XQK07313.1]
GH103
  ACOI2P_16010 (MltB) [XQK07515.1]
  ACOI2P_11660 [XQK06727.1]
  ACOI2P_08810 [XQK10036.1]
GH109
  ACOI2P_13070 [XQK06983.1]
GHnc
  ACOI2P_06050 [XQK09533.1]
  ACOI2P_11480 [XQK06696.1]
  ACOI2P_07110 [XQK09717.1]
GT1
  ACOI2P_18705 [XQK08011.1]
GT2
  ACOI2P_00500 [XQK08536.1]
  ACOI2P_07625 [XQK09812.1]
  ACOI2P_19515 [XQK08160.1]
GT4
  ACOI2P_10600 [XQK10355.1]
  ACOI2P_00460 [XQK08528.1]
  ACOI2P_10585 [XQK10352.1]
  ACOI2P_11645 (fragment) [XQK06725.1]
GT5
  ACOI2P_14880 [XQK07309.1]
GT9
  ACOI2P_00485 [XQK08533.1]
  ACOI2P_00450 [XQK08526.1]
GT19
  ACOI2P_14670 (LpxB) [XQK07268.1]
GT25
  ACOI2P_00470 [XQK08530.1]
GT28
  ACOI2P_01900 (MurG) [XQK08792.1]
GT30
  ACOI2P_00440 (WaaA) [XQK08524.1]
GT35
  ACOI2P_14890 [XQK07311.1]
GT51
  ACOI2P_16515 (MrcB) [XQK07611.1]
  ACOI2P_01275 [XQK08672.1]
  ACOI2P_02780 (MtgA) [XQK08946.1]
  ACOI2P_18825 (PbpC) [XQK08033.1]
GT104
  ACOI2P_10435 (EarP) [XQK10324.1]
GT119
  ACOI2P_16005 (RodA) [XQK07514.1]
  ACOI2P_01895 (FtsW) [XQK08791.1]
CE9
  ACOI2P_13050 (NagA) [XQK06979.1]
  ACOI2P_06205 (NagA) [XQK09560.1]
CE11
  ACOI2P_01925 (LpxC) [XQK08797.1]
CBM48+GH13
  ACOI2P_14895 (GlgX) [XQK07312.1]
  ACOI2P_14900 (GlgB) [XQK10510.1]
CBM50
  ACOI2P_00135 [XQK08471.1]
  ACOI2P_03730 [XQK09123.1]
  ACOI2P_14410 [XQK07217.1]